PI-3K cascade:FGFR3

Organism: Bos taurus
Source: Reactome R-BTA-5654710

Inferred computationally, by protein orthology, from the curated human pathway; names of forms and residue numbers follow that pathway's proteins.

PMID: 12089343, 12558974, 11057895, 10918587, 15863030

Part of: Downstream signaling of activated FGFR3

Steps in order:

Step 1: Binding of PIK3 regulatory alpha subunit to GRB2:GAB1
Reaction: PIK3R1 + GRB2:GAB1 -> GRB2:GAB1:PIK3R1
Takes place in: cytosol
Where:
  GRB2:GAB1 = complex of GAB1, GRB2-1
  GRB2:GAB1:PIK3R1 = complex of PIK3R1, GRB2:GAB1
PMID: 11606067
Follows, from another pathway: Binding of GRB2 to GAB1 (in GAB1 signalosome)
Next: step 2, step 5
Leads on, in another pathway, to: Activated FGFR1:p-FRS2 binds GRB2:GAB1:PIK3R1 (in PI-3K cascade:FGFR1); Activated FGFR2:p-FRS2:p-PPTN11 binds GRB2:GAB1:PI3KR1 (in PI-3K cascade:FGFR2); Activated FGFR1:p-FRS2:p-PPTN11 binds GRB2:GAB1:PI3KR1 (in PI-3K cascade:FGFR1); Activated FGFR4:p-FRS2 binds GRB2:GAB1:PIK3R1 (in PI-3K cascade:FGFR4); Activated FGFR4:p-FRS2:p-PPTN11 binds GRB2:GAB1:PI3KR1 (in PI-3K cascade:FGFR4); Activated FGFR2:p-FRS2 binds GRB2:GAB1:PIK3R1 (in PI-3K cascade:FGFR2)

Step 2: Activated FGFR3:p-FRS2 binds GRB2:GAB1:PIK3R1
Reaction: GRB2:GAB1:PIK3R1 [cytosol] + Activated FGFR3:p-FRS2 [plasma membrane] -> Activated FGFR3:p-FRS2:GRB2:GAB1:PIK3R1 [plasma membrane]
Where:
  Activated FGFR3:p-FRS2 = complex of phospho-FRS2(1-508) {O4'-phospho-L-tyrosine at 436, O4'-phospho-L-tyrosine at 196, O4'-phospho-L-tyrosine at 306, O4'-phospho-L-tyrosine at 349, O4'-phospho-L-tyrosine at 392, O4'-phospho-L-tyrosine at 471}, Activated FGFR3
  Activated FGFR3 = any of Activated FGFR3b homodimer, Activated FGFR3c homodimer
  Activated FGFR3b homodimer = complex of 2 FGFR3b-binding FGFs, HS, 2 p-6Y-FGFR3b (FGFR3)
  FGFR3b-binding FGFs = any of FGF1, FGF8-1, FGF9, FGF17-1, FGF18, FGF20
  HS = heparan sulfate
  p-6Y-FGFR3b (FGFR3): with O4'-phospho-L-tyrosine at 579, O4'-phospho-L-tyrosine at 649, O4'-phospho-L-tyrosine at 650, O4'-phospho-L-tyrosine at 726, O4'-phospho-L-tyrosine at 762, O4'-phospho-L-tyrosine at 772
  Activated FGFR3c homodimer = complex of 2 p-6Y-FGFR3c (FGFR3), HS, 2 FGFR3c-binding FGFs
  p-6Y-FGFR3c (FGFR3): with O4'-phospho-L-tyrosine at 577, O4'-phospho-L-tyrosine at 647, O4'-phospho-L-tyrosine at 648, O4'-phospho-L-tyrosine at 724, O4'-phospho-L-tyrosine at 760, O4'-phospho-L-tyrosine at 770
  FGFR3c-binding FGFs = any of FGF1, FGF2(143-288), FGF4, FGF5-1, FGF8-1, FGF9, FGF16, FGF17-1, FGF18, FGF20, GalNAc-T178-FGF23(25-251)
  GalNAc-T178-FGF23(25-251): with O-(N-acetylamino)galactosyl-L-threonine at 178
  Activated FGFR3:p-FRS2:GRB2:GAB1:PIK3R1 = complex of GRB2:GAB1:PIK3R1, Activated FGFR3:p-FRS2
PMID: 14534538, 9182757, 11353842, 9632781
Follows, from another pathway: Activated FGFR3 phosphorylates FRS2 (in FRS-mediated FGFR3 signaling)
Next: step 3

Step 3: Activated FGFR3:p-FRS2:GRB2:GAB1:PI3KR1 binds PIK3CA
Reaction: PIK3CA [cytosol] + Activated FGFR3:p-FRS2:GRB2:GAB1:PIK3R1 [plasma membrane] -> Activated FGFR3:p-FRS2:GRB2:GAB1:PI3K [plasma membrane]
Where:
  Activated FGFR3:p-FRS2:GRB2:GAB1:PI3K = complex of PIK3CA, Activated FGFR3:p-FRS2:GRB2:GAB1:PIK3R1
PMID: 21827948, 19805105, 11606067, 11353842, 15863030, 10648629
Next: step 4
Leads on, in another pathway, to: PI3K phosphorylates PIP2 to PIP3 (in PI3K/AKT Signaling)

Step 4: FGFR3-associated PI3K phosphorylates PIP2 to PIP3
Reaction: ATP [cytosol] + PIP2 [plasma membrane] -> ADP [cytosol] + PIP3 [plasma membrane]
Enzyme or catalyst: Activated FGFR3:p-FRS2:GRB2:GAB1:PI3K [plasma membrane], 1-phosphatidylinositol-4,5-bisphosphate 3-kinase activity (EC 2.7.1.153)
Where:
  PIP2 = 1-phosphatidyl-1D-myo-inositol 4,5-bisphosphate(5-)
  PIP3 = 1-phosphatidyl-1D-myo-inositol 3,4,5-trisphosphate(7-)
PMID: 11353842, 15863030

Step 5: Activated FGFR3:p-FRS2:p-PPTN11 binds GRB2:GAB1:PI3KR1
Reaction: Activated FGFR3:p-FRS2:p-PTPN11 [plasma membrane] + GRB2:GAB1:PIK3R1 [cytosol] -> Activated FGFR3:p-FRS2:p-PTPN11:GRB2:GAB1:PIK3R1 [plasma membrane]
Where:
  Activated FGFR3:p-FRS2:p-PTPN11 = complex of p-Y542,Y580-PTPN11, Activated FGFR3:p-FRS2
  p-Y542,Y580-PTPN11: with O4'-phospho-L-tyrosine at 542, O4'-phospho-L-tyrosine at 580
  Activated FGFR3:p-FRS2:p-PTPN11:GRB2:GAB1:PIK3R1 = complex of Activated FGFR3:p-FRS2:p-PTPN11, GRB2:GAB1:PIK3R1
PMID: 9299490, 9045692, 9632781, 11353842
Follows, from another pathway: Activated FGFR3 phosphorylates PPTN11 (in FRS-mediated FGFR3 signaling)
Next: step 6

Step 6: Activated FGFR3:p-FRS2:p-PPTN11:GRB2:GAB1:PIK3R1 binds PIK3CA
Reaction: PIK3CA [cytosol] + Activated FGFR3:p-FRS2:p-PTPN11:GRB2:GAB1:PIK3R1 [plasma membrane] -> Activated FGFR3:p-FRS2:p-PTPN11:GRB2:GAB1:PI3K [plasma membrane]
Where:
  Activated FGFR3:p-FRS2:p-PTPN11:GRB2:GAB1:PI3K = complex of PIK3CA, Activated FGFR3:p-FRS2:p-PTPN11:GRB2:GAB1:PIK3R1
PMID: 21827948, 19805105, 11606067, 11353842, 15863030, 10648629
Next: step 7
Leads on, in another pathway, to: PI3K phosphorylates PIP2 to PIP3 (in PI3K/AKT Signaling)

Step 7: FGFR3- and PTPN11-associated PI3K phosphorylates PIP2 to PIP3
Reaction: ATP [cytosol] + PIP2 [plasma membrane] -> ADP [cytosol] + PIP3 [plasma membrane]
Enzyme or catalyst: Activated FGFR3:p-FRS2:p-PTPN11:GRB2:GAB1:PI3K [plasma membrane], 1-phosphatidylinositol-4,5-bisphosphate 3-kinase activity (EC 2.7.1.153)
PMID: 11353842

Genes (18): FGF1, FGF16, FGF17, FGF18, FGF2, FGF20, FGF23, FGF4, FGF5, FGF8, FGF9, FGFR3, FRS2, GAB1, GRB2, PIK3CA, PIK3R1, PTPN11